Selenocysteinyl-tRNA(Sec) biosynthesis in Trogon melanurus

Class: Aminoacyl-tRNA biosynthesis. Proteins placed by automatic annotation (unreviewed entries).

Sub-pathway: selenocysteinyl-tRNA(Sec) from L-seryl-tRNA(Sec) (archaeal/eukaryal route)
Step 2 of 2: O-phospho-L-seryl-tRNA(Sec):L-selenocysteinyl-tRNA synthase (EC 2.9.1.2). Genes: Sepsecs (TROMEL_R12502, A0A7L0DVS0)
  O-phospho-L-seryl-tRNA(Sec) + selenophosphate + H2O = L-selenocysteinyl-tRNA(Sec) + 2 phosphate [RHEA:25041]
